A KEGG organism pathway
Organism: Butyricimonas virosa (Prokaryotes > Bacteria > Bacteroidota > Butyricimonas)
The steps and any description are KEGG's general ones. This genome's genes are matched to them by orthology.

## Interactions and regulation (reference wiring, genes placed by orthology)
* I6J59_07575 [luxS] is linked to R-THMF (relation type not given).

## Genes
* I6J59_07575: S-ribosylhomocysteine lyase [K07173; EC 4.4.1.21]
* I6J59_14070: aminodeoxychorismate/anthranilate synthase component II [K01658; EC 4.1.3.27]
* I6J59_09190: glycosyltransferase [K12990; EC 2.4.1.-]
* I6J59_15670: glutamate decarboxylase [K01580; EC 4.1.1.15]
* I6J59_15650: amino acid permease [K20265]
* I6J59_09130: AMP-binding protein [K01897; EC 6.2.1.3]
* I6J59_15680: AMP-binding protein [K01897; EC 6.2.1.3]
* I6J59_15690: AMP-binding protein [K01897; EC 6.2.1.3]
* I6J59_19525: AMP-binding protein [K01897; EC 6.2.1.3]
* ribD (I6J59_05745): bifunctional diaminohydroxyphosphoribosylaminopyrimidine deaminase/5-amino-6-(5-phosphoribosylamino)uracil reductase RibD [K11752; EC 3.5.4.26, 1.1.1.193]
* I6J59_15545: efflux transporter outer membrane subunit [K18139]
* I6J59_00370: thiol-activated cytolysin family protein [K11031]
* yidC (I6J59_05790): membrane protein insertase YidC [K03217]
* I6J59_01160: S8 family serine peptidase [K14645; EC 3.4.21.-]
* secDF (I6J59_06770): protein translocase subunit SecDF [K12257]
* secE (I6J59_05995): preprotein translocase subunit SecE [K03073]
* secG (I6J59_00965): preprotein translocase subunit SecG [K03075]
* secY (I6J59_00545): preprotein translocase subunit SecY [K03076]
* yajC (I6J59_07210): preprotein translocase subunit YajC [K03210]
* secA (I6J59_14235): preprotein translocase subunit SecA [K03070; EC 7.4.2.8]
* ftsY (I6J59_15480): signal recognition particle-docking protein FtsY [K03110]
* ffh (I6J59_07265): signal recognition particle protein [K03106; EC 3.6.5.4]

The pathway described above: Quorum sensing - Butyricimonas virosa
KEGG pathway bvir02024
Class: Cellular Processes > Cellular community - prokaryotes
